DTTP biosynthesis in Euzebyella marina

Class: Pyrimidine metabolism. Proteins placed by automatic annotation (unreviewed entries).

Member: thymidylate synthase (EC 2.1.1.45). Genes: thyA (D1013_05205, A0A3G2LBI3)
  dUMP + (6R)-5,10-methylene-5,6,7,8-tetrahydrofolate = 7,8-dihydrofolate + dTMP [RHEA:12104]
